One subsystem of EMBL GEMs Roseomonas gilardii U14 5, a genome-scale metabolic model of Roseomonas gilardii U14 5: 3 reactions and 6 genes.
The model file names no subsystems; reactions are grouped by the subsystem or pathway that their identifiers have in BiGG, VMH, KEGG or MetaCyc, so a group may be only a fragment of its pathway.

1. Choline dehydrogenase, EC 1.1.1.1
   Choline + NAD+ => Betaine aldehyde + H+ + NADH  (cytosol)
   Genes: WP_075797069.1 or WP_075799252.1

2. D amino acid oxidase, EC 1.4.3.3
   D-Alanine + H2O + O2 => Hydrogen peroxide + Ammonium + Pyruvate  (cytosol)
   Genes: WP_075798749.1

3. G glutamyltransferase, EC 2.3.2.2
   L-Alanine + Reduced glutathione => Cys-Gly + 5 L Glutamyl L alanine  (cytosol)
   Genes: WP_075798538.1 or (WP_075797946.1 and WP_075799941.1)

Genes: WP_075797069.1, WP_075799252.1, WP_075798749.1, WP_075798538.1, WP_075797946.1, WP_075799941.1

Subsystem: Other Amino Acid Metabolism